Organism: Saccharopolyspora gloriosae. Proteins placed by automatic annotation (unreviewed entries).

Other members. Genes: BJ969_003466 (A0A840NJA3), BJ969_005565 (A0A840NWJ0)

Pathway: L-phenylalanine degradation (amino-acid degradation) in Saccharopolyspora gloriosae.
